Target: Dll4
Organism: Rattus norvegicus (translated from human by orthology)
Identifier: D3ZHH1
Protein name: Delta-like protein 4

Regulation collected from pathway and interaction resources:
Notch1 (Neurogenic locus notch homolog protein 1) acts on Dll4 [CellCall, Cui2007, HINT, HPRD, Ramilowski2015, SPIKE, Wang, Wojtowicz2020; PMID 25766473, 10837024, 11739188, 16713569]
A6KTE6 acts on Dll4 [CellCall, Cui2007, HPMR, HPRD, NetPath, Ramilowski2015, SPIKE, Wang; PMID 16219802, 12814948]
A6K3C8 acts on Dll4 [CellCall, Ramilowski2015; PMID 10837024]
A6KNF0 activates Dll4 [KEGG-MEDICUS, SIGNOR; PMID 16140393]
Notch3 acts on Dll4 [CellCall, Ramilowski2015; PMID 10837024]
Synj2bp (Synaptojanin-2-binding protein) activates Dll4 [LMPID, SignaLink3; PMID 24025447]
Signalling regulators without a cited paper, each activates Dll4: Mib2, Neurl1, Neurl1b [KEGG-MEDICUS]; Vegfa [Wang]
Foxc2 (Forkhead box protein C2) induces transcription of Dll4 [ExTRI, GEREDB, NTNU.Curated; PMID 16678147, 18545664, 20238301, 20959466]
A0A8I6GKJ4 induces transcription of Dll4 [ExTRI, GEREDB, NTNU.Curated; PMID 16678147, 18545664, 20238301]
Ascl1 (Achaete-scute homolog 1) induces transcription of Dll4 [Pavlidis2021, ReMap, DoRothEA confidence D; PMID 19191219, 24257627]
Foxn4 induces transcription of Dll4 [GEREDB, Pavlidis2021; PMID 17728344, 24257627]
Rbpj induces transcription of Dll4 [NTNU.Curated, TFactS, DoRothEA confidence D; PMID 12814948, 23818617]
A0A8I6A306 represses transcription of Dll4 [TRRUST; PMID 20631301]
A6K6G8 induces transcription of Dll4 [NTNU.Curated; PMID 23818617]
Nfe2l2 (Nuclear factor erythroid 2-related factor 2) represses transcription of Dll4 [ExTRI, NTNU.Curated; PMID 24062466]
Notch1 (Neurogenic locus notch homolog protein 1) induces transcription of Dll4 [GOA; PMID 14701881]
Sox18 induces transcription of Dll4 [ExTRI, NTNU.Curated; PMID 23818617]
Transcription factors without a cited paper, each induces transcription of Dll4: Esr1, Esr2 [KEGG-MEDICUS]